Cell cycle organisation > cytokinesis > preprophase microtubule organization > mitosis division plane protein (TAN1)
Digitaria exilis, MapMan bin assignment (PLAZA 5.0)

Identifier: 13.4.1.3
Parent bin: Cell cycle organisation > cytokinesis > preprophase microtubule organization

Genes assigned to this bin (3):
- Dexi7A01G0006410
- Dexi1A01G0013490
- Dexi7B01G0007320
